Pathway: Fatty acid biosynthesis - Thermococcus piezophilus
KEGG pathway tpie00061
Organism: Thermococcus piezophilus (Prokaryotes > Archaea > Methanobacteriota > Thermococcus)
Projected from a reference pathway through KEGG orthologs, so not all of it need apply to this organism.
Class: Metabolism > Lipid metabolism

## Reactions
  Acetoacetyl-[acp] <=> (3R)-3-Hydroxybutanoyl-[acyl-carrier protein]. (3R)-3-Hydroxybutanoyl-[acyl-carrier protein] + NADP+ <=> Acetoacetyl-[acp] + NADPH + H+ (R04533, EC 1.1.1.100). Catalysed by 3-oxoacyl-[acyl-carrier protein] reductase: A7C91_09635.
  3-Oxohexanoyl-[acp] <=> (3R)-3-Hydroxyhexanoyl-[acyl-carrier protein]. (3R)-3-Hydroxyhexanoyl-[acyl-carrier protein] + NADP+ <=> 3-Oxohexanoyl-[acp] + NADPH + H+ (R04953, EC 1.1.1.100). Catalysed by 3-oxoacyl-[acyl-carrier protein] reductase: A7C91_09635.
  3-Oxooctanoyl-[acp] <=> (3R)-3-Hydroxyoctanoyl-[acyl-carrier protein]. (3R)-3-Hydroxyoctanoyl-[acyl-carrier protein] + NADP+ <=> 3-Oxooctanoyl-[acp] + NADPH + H+ (R04536, EC 1.1.1.100). Catalysed by 3-oxoacyl-[acyl-carrier protein] reductase: A7C91_09635.
  3-Oxodecanoyl-[acp] <=> (3R)-3-Hydroxydecanoyl-[acyl-carrier protein]. (3R)-3-Hydroxydecanoyl-[acyl-carrier protein] + NADP+ <=> 3-Oxodecanoyl-[acp] + NADPH (R04534, EC 1.1.1.100). Catalysed by 3-oxoacyl-[acyl-carrier protein] reductase: A7C91_09635.
  3-Oxododecanoyl-[acp] <=> (3R)-3-Hydroxydodecanoyl-[acyl-carrier protein]. (3R)-3-Hydroxydodecanoyl-[acyl-carrier protein] + NADP+ <=> 3-Oxododecanoyl-[acp] + NADPH + H+ (R04964, EC 1.1.1.100). Catalysed by 3-oxoacyl-[acyl-carrier protein] reductase: A7C91_09635.
  3-Oxotetradecanoyl-[acp] <=> (3R)-3-Hydroxytetradecanoyl-[acyl-carrier protein]. (3R)-3-Hydroxytetradecanoyl-[acyl-carrier protein] + NADP+ <=> 3-Oxotetradecanoyl-[acp] + NADPH + H+ (R04566, EC 1.1.1.100). Catalysed by 3-oxoacyl-[acyl-carrier protein] reductase: A7C91_09635.
  3-Oxohexadecanoyl-[acp] <=> (3R)-3-Hydroxypalmitoyl-[acyl-carrier protein]. (3R)-3-Hydroxypalmitoyl-[acyl-carrier protein] + NADP+ <=> 3-Oxohexadecanoyl-[acp] + NADPH + H+ (R04543, EC 1.1.1.100). Catalysed by 3-oxoacyl-[acyl-carrier protein] reductase: A7C91_09635.
  3-Oxoacyl-[acyl-carrier protein] <=> (3R)-3-Hydroxyacyl-[acyl-carrier protein]. (3R)-3-Hydroxyacyl-[acyl-carrier protein] + NADP+ <=> 3-Oxoacyl-[acyl-carrier protein] + NADPH + H+ (R02767, EC 1.1.1.100). Catalysed by 3-oxoacyl-[acyl-carrier protein] reductase: A7C91_09635.
  3-Oxostearoyl-[acp] <=> (3R)-3-Hydroxyoctadecanoyl-[acyl-carrier protein]. 3-Oxostearoyl-[acp] + NADPH + H+ <=> (3R)-3-Hydroxyoctadecanoyl-[acyl-carrier protein] + NADP+ (R07763, EC 1.1.1.100). Catalysed by 3-oxoacyl-[acyl-carrier protein] reductase: A7C91_09635.
